Organism: Bos taurus

Inferred computationally, by protein orthology, from the curated human pathway; names of forms and residue numbers follow that pathway's proteins.

Steps (the source gives no order):

1. FKBP1A binds tacrolimus
FK506 + FKBP1A -> FKBP1A:tacrolimus
Location: cytosol
Where:
  FK506 = tacrolimus [Guide to Pharmacology:6784]
  FKBP1A:tacrolimus = complex of FK506, FKBP1A
Evidence (PubMed): 30294901, 1715244, 2445721

2. Calcineurin binds NFATC1,2,3
Calcineurin (CaN) + p-NFATC1,2,3 + CALM1:4xCa2+ + 4 Ca2+ -> Calcineurin:p-NFATC1,2,3
Location: cytosol
Where:
  Calcineurin (CaN) = complex of PPP3R1, PPP3CA,B:Fe3+:Zn2+
  PPP3CA,B:Fe3+:Zn2+ = complex of Fe3+, PPP3CA,B, Zn2+
  PPP3CA,B = any of PPP3CB, PPP3CA
  p-NFATC1,2,3 = any of phospho-NFATC1 {O-phospho-L-serine at 175, O-phospho-L-serine at 176, O-phospho-L-serine at 178, O-phospho-L-serine at 179, O-phospho-L-serine at 181, O-phospho-L-serine at 233, O-phospho-L-serine at 237, O-phospho-L-serine at 241, O-phospho-L-serine at 278, O-phospho-L-serine at 286, O-phospho-L-serine at 290, O-phospho-L-serine at 257}, phospho-NFATC3 {O-phospho-L-serine at 168, O-phospho-L-serine at 169, O-phospho-L-serine at 171, O-phospho-L-serine at 172, O-phospho-L-serine at 174, O-phospho-L-serine at 236, O-phospho-L-serine at 240, O-phospho-L-serine at 244, O-phospho-L-serine at 288, O-phospho-L-serine at 296, O-phospho-L-serine at 300, O-phospho-L-serine at 344, O-phospho-L-serine at 265}, phospho-NFATC2 {O-phospho-L-serine at 171, O-phospho-L-serine at 172, O-phospho-L-serine at 174, O-phospho-L-serine at 175, O-phospho-L-serine at 177, O-phospho-L-serine at 213, O-phospho-L-serine at 217, O-phospho-L-serine at 221, O-phospho-L-serine at 268, O-phospho-L-serine at 274, O-phospho-L-serine at 276, O-phospho-L-serine at 280, O-phospho-L-serine at 326, O-phospho-L-serine at 243}
  CALM1:4xCa2+ = complex of 4 Ca2+, A0A3Q1MR28
  Calcineurin:p-NFATC1,2,3 = complex of p-NFATC1,2,3, Calcineurin:Calmodulin (CaN:CaM)
  Calcineurin:Calmodulin (CaN:CaM) = complex of PPP3CA,B:Calmodulin, Calcineurin alpha regulatory subunit:Calcium
  PPP3CA,B:Calmodulin = complex of CALM1:4xCa2+, PPP3CA,B:Fe3+:Zn2+
  Calcineurin alpha regulatory subunit:Calcium = complex of PPP3R1, 4 Ca2+
Evidence (PubMed): 8799126, 10860980, 8576111, 8631904, 9727000

Genes (8): A0A3Q1MR28, FKBP1A, NFATC1, NFATC2, NFATC3, PPP3CA, PPP3CB, PPP3R1

Pathway: Calcineurin activates NFAT
Reactome R-BTA-2025928

Parent pathway: Downstream signaling events of B Cell Receptor (BCR)

Evidence (PubMed): 17572487, 16951543